trans-cinnamoyl-CoA biosynthesis

Organism: Manihot esculenta
Source: CassavaCyc table of unknown date (computationally predicted pathway/genome database)

Steps:
1. L-phenylalanine => trans-cinnamate + ammonium (EC 4.3.1.25, 4.3.1.24; PHENYLALANINE-AMMONIA-LYASE-RXN)
   enzyme: phenylalanine ammonia-lyase, encoded by Manes.04G018000, Manes.07G098700, Manes.08G008400, Manes.09G063700, Manes.10G047500, Manes.16G098200
2. trans-cinnamate + coenzyme A + ATP => (E)-cinnamoyl-CoA + AMP + diphosphate (EC 6.2.1; RXN-2001)
   enzyme: cinnamate:CoA ligase, encoded by Manes.01G124400, Manes.01G153500, Manes.02G082000, Manes.02G083700, Manes.02G112300, Manes.05G134100, Manes.18G109600, Manes.18G109700

Genes (14): Manes.04G018000, Manes.07G098700, Manes.08G008400, Manes.09G063700, Manes.10G047500, Manes.16G098200, Manes.01G124400, Manes.01G153500, Manes.02G082000, Manes.02G083700, Manes.02G112300, Manes.05G134100, Manes.18G109600, Manes.18G109700

Identifier: PWY-6457
Synonyms: (E)-cinnamoyl-CoA biosynthesis; trans-cinnamoyl-coenzyme A biosynthesis; cinnamoyl-CoA biosynthesis
Pathway class: Aromatic Compound Biosynthesis; Cinnamate Biosynthesis
Part of: "benzoate biosynthesis I (CoA-dependent, β-oxidative)"; "benzoate biosynthesis III (CoA-dependent, non-β-oxidative)"
Linked pathways: salicylate -> volatile benzenoid biosynthesis I (ester formation); benzoyl-CoA -> volatile benzenoid biosynthesis I (ester formation)
Evidence in the reference record: experimental
References: PMID 12502351, 12082112, 12511484, 19896942

Summary (from the reference record of this pathway):
General Background (E)-cinnamoyl-CoA and the closely related compound, 4-coumaroyl-CoA are important precursors to a number of compound classes, including phenylpropanoids, flavonoids, and volatile benzenoids in plants and polyketides in plants and bacteria [PMID 12502351, 19258320]. Members of these classes can play many roles, for instance as defense, signaling, pigment, and aroma compounds. About This Pathway Both (E)-cinnamoyl-CoA and 4-coumaroyl-CoA are derived from trans-cinnamate produced from L-phenylalanine by the activity of a phenylalanine ammonia lysase (PAL). Their only structural difference is the presence of a hydroxyl group in the 4-position on the benzene ring. If the hydroxyl group is added directly to trans-cinnamate, then 4-coumaroyl-CoA can be made without a (E)-cinnamoyl-CoA intermediate (see phenylpropanoid biosynthesis, initial reactions and phenylpropanoid biosynthesis). However, as shown in this pathway, trans-cinnamate can be also be a direct substrate for a CoA ligase. In some cases, the (E)-cinnamoyl-CoA generated by this enzyme may be used directly in secondary metabolic pathways (e.g. benzoate biosynthesis I (CoA-dependent, β-oxidative), pinobanksin biosynthesis), however, it may also be used to produce 4-coumaroyl-CoA through a late hydroxylation (e.g. curcuminoid biosynthesis). Although PAL has been well-characterized in plants since its initial discovery in 1961 [PMID 14458851], it wasn't until much later than an enzyme believed to be responsible for catalyzing the second step in this pathway was first identified in bacteria [PMID 12502351]. In plants, the first step in this pathway is often rate limiting, for example, in the production of flavonoids. Therefore, expression levels and activity levels of PAL are often highly regulated and changes are induced by different stresses (rev. in [PMID 17612622], ex. in [PMID 16456646]).
